# Protein biosynthesis > ribosome biogenesis > rRNA biosynthesis > rRNA processing factor (APUM23)

Organism: Prasinoderma coloniale
Source: MapMan bin assignment (PLAZA 5.0)

Genes assigned to this bin (1):
- PRCOL_00005763

Identifier: 17.1.1.3
Parent bin: Protein biosynthesis > ribosome biogenesis > rRNA biosynthesis
